Flowering under drought stress

Organism: Setaria viridis
Source: Plant Reactome R-SVI-9928785

Inferred computationally, by protein orthology, from the curated rice pathway; names of forms and residue numbers follow that pathway's proteins.

Part of: Responses to stimuli: abiotic stimuli and stresses
Child pathways:
- Severe drought
- Mild drought

Members (sub-pathways included) (23): LOC117833671, LOC117836303, LOC117836519, LOC117836532, LOC117839322, LOC117842219, LOC117842637, LOC117851402, LOC117852063, LOC117852344, LOC117854196, LOC117856107, LOC117856904, LOC117857344, LOC117857839, LOC117860519, LOC117862454, LOC117864003, LOC117864118, LOC117867103, SEVIR_4G102300v2, SEVIR_7G031000v2, SEVIR_9G019800v2